# Glyoxylate and dicarboxylate metabolism - Solidesulfovibrio carbinolicus
KEGG pathway dcb00630
Organism: Solidesulfovibrio carbinolicus (Prokaryotes > Bacteria > Thermodesulfobacteriota > Solidesulfovibrio)
The steps and any description are KEGG's general ones. This genome's genes are matched to them by orthology.
Class: Metabolism > Carbohydrate metabolism

Glyoxylate cycle (module M00012, partly present):
Step 1: Acetyl-CoA + Oxaloacetate <=> Citrate. Citrate + CoA <=> Acetyl-CoA + H2O + Oxaloacetate (R00351, EC 2.3.3.1). Catalysed by citrate synthase: gltA (C3Y92_12625), gltA (C3Y92_13695).
Step 2: Citrate <=> cis-Aconitate. Citrate <=> cis-Aconitate + H2O (R01325, EC 4.2.1.3). Catalysed by aconitate hydratase A / 2-methylisocitrate dehydratase: C3Y92_03145.
Step 3: cis-Aconitate <=> Isocitrate. Isocitrate <=> cis-Aconitate + H2O (R01900, EC 4.2.1.3). Catalysed by aconitate hydratase A / 2-methylisocitrate dehydratase: C3Y92_03145.
Step 4: Isocitrate => Glyoxylate. Reaction R00479. No gene is listed for this step.
Step 5: Acetyl-CoA + Glyoxylate <=> (S)-Malate. (S)-Malate + CoA <=> Acetyl-CoA + H2O + Glyoxylate (R00472, EC 2.3.3.9). Catalysed by malate synthase: C3Y92_12470.
Step 6: (S)-Malate <=> Oxaloacetate. Reaction R00342. No gene is listed for this step.

Further reactions:
Glycolate + Oxygen <=> Glyoxylate + Hydrogen peroxide (R00475, EC 1.1.3.15). Catalysed by glycolate dehydrogenase FAD-linked subunit: C3Y92_06635, C3Y92_09510, C3Y92_16720; glycolate dehydrogenase iron-sulfur subunit: C3Y92_09505, C3Y92_16725.
Hydrogen peroxide => Oxygen. 2 Hydrogen peroxide <=> Oxygen + 2 H2O (R00009, EC 1.11.1.6). Catalysed by catalase: C3Y92_04790.
Glyoxylate + L-Glutamate => 2-Oxoglutarate + Glycine. Glycine + 2-Oxoglutarate <=> Glyoxylate + L-Glutamate (R00372, EC 2.6.1.-). Catalysed by 2-aminoadipate transaminase: C3Y92_03610.
Glyoxylate => Glycine. L-Alanine + Glyoxylate <=> Pyruvate + Glycine (R00369, EC 2.6.1.-). Catalysed by 2-aminoadipate transaminase: C3Y92_03610.
Glycine => L-Serine. 5,10-Methylenetetrahydrofolate + Glycine + H2O <=> Tetrahydrofolate + L-Serine (R00945, EC 2.1.2.1). Catalysed by glycine hydroxymethyltransferase: glyA (C3Y92_02690), glyA (C3Y92_06205).
Hydroxypyruvate => D-Glycerate. D-Glycerate + NAD+ <=> Hydroxypyruvate + NADH + H+ (R01388, EC 1.1.1.26). Catalysed by glyoxylate reductase: C3Y92_17190.
Glycine => Ammonia. Glycine + Tetrahydrofolate + NAD+ <=> 5,10-Methylenetetrahydrofolate + Ammonia + CO2 + NADH + H+ (R01221, EC 1.4.1.27). Catalysed by glycine cleavage system P protein (glycine dehydrogenase) subunit 1: C3Y92_06235; glycine cleavage system P protein (glycine dehydrogenase) subunit 2: C3Y92_06230; dihydrolipoyl dehydrogenase: C3Y92_06225; glycine cleavage system T protein (aminomethyltransferase): gcvT (C3Y92_08340); glycine cleavage system H protein: gcvH (C3Y92_06240).
Formate <=> CO2. Formate + NAD+ <=> H+ + CO2 + NADH (R00519, EC 1.17.1.9). Catalysed by formate dehydrogenase major subunit: C3Y92_09255, fdnG (C3Y92_09260), C3Y92_13705, fdnG (C3Y92_13710); formate dehydrogenase iron-sulfur subunit: C3Y92_09265, C3Y92_13715.
Glycolate => Glyoxylate. Glycolate + Acceptor <=> Glyoxylate + Reduced acceptor (R00476, EC 1.1.99.14). Catalysed by glycolate dehydrogenase FAD-linked subunit: C3Y92_06635, C3Y92_09510, C3Y92_16720; glycolate dehydrogenase iron-sulfur subunit: C3Y92_09505, C3Y92_16725.
Glycolate <=> Glyoxylate. Glycolate + NAD+ <=> Glyoxylate + NADH + H+ (R00717, EC 1.1.1.26). Catalysed by glyoxylate reductase: C3Y92_17190.
L-Glutamate => L-Glutamine. ATP + L-Glutamate + Ammonia <=> ADP + Orthophosphate + L-Glutamine (R00253, EC 6.3.1.2). Catalysed by glutamine synthetase: C3Y92_15645, C3Y92_17390.
Hydroxypyruvate <=> 2-Hydroxy-3-oxopropanoate (R01394, EC 5.3.1.22). Catalysed by hydroxypyruvate isomerase: hyi (C3Y92_04495).
D-Glycerate <=> 2-Hydroxy-3-oxopropanoate. D-Glycerate + NAD+ <=> 2-Hydroxy-3-oxopropanoate + NADH + H+ (R01745, EC 1.1.1.60). Catalysed by 2-hydroxy-3-oxopropionate reductase: C3Y92_04500.
D-Glycerate <=> 2-Hydroxy-3-oxopropanoate. D-Glycerate + NADP+ <=> 2-Hydroxy-3-oxopropanoate + NADPH + H+ (R01747, EC 1.1.1.60). Catalysed by 2-hydroxy-3-oxopropionate reductase: C3Y92_04500.
D-Glycerate => 2-Phospho-D-glycerate. D-Glycerate + ATP <=> 2-Phospho-D-glycerate + ADP (R08572, EC 2.7.1.165). Catalysed by glycerate 2-kinase: C3Y92_12975.
Acetate => Acetyl-CoA. ATP + Acetate + CoA <=> AMP + Diphosphate + Acetyl-CoA (R00235, EC 6.2.1.1). Catalysed by acetyl-CoA synthetase: acs (C3Y92_08090), C3Y92_09050, acs (C3Y92_17095).
N-Formylderivatives => Formate. 10-Formyltetrahydrofolate + H2O <=> Formate + Tetrahydrofolate (R00944, EC 3.5.1.10). Catalysed by formyltetrahydrofolate deformylase: purU (C3Y92_15035).
N-Formylderivatives => Formate. L-Formylkynurenine + H2O <=> Formate + L-Kynurenine (R01959, EC 3.5.1.9). Catalysed by arylformamidase: C3Y92_10320.

Modules complete in this genome:
Glycine cleavage system (M00621)
